Cell cycle > interphase
Arabidopsis thaliana, MapMan bin assignment (Mercator4 X4, Ensembl Plants 39)

Identifier: 13.2
Parent bin: Cell cycle
Child terms with annotated genes: Cell cycle > interphase > G1 phase (10); Cell cycle > interphase > DNA replication (64)

Cell cycle > interphase > G1 phase (10):
- ATE2F2 (winged-helix DNA-binding transcription factor family protein)
- DEL1 (DP-E2F-like 1)
- DEL2 (DP-E2F-like 2)
- DEL3 (DP-E2F-like protein 3)
- DPA (Transcription factor DP)
- DPB (Transcription factor DP)
- E2F1 (E2F transcription factor 1)
- E2F3 (E2F transcription factor 3)
- RBR1 (retinoblastoma-related 1)
- WEE1 (WEE1-like kinase)

Cell cycle > interphase > DNA replication (64):
- DPB2 (DNA polymerase epsilon subunit B2)
- AT1G49250 (ATP-dependent DNA ligase)
- EMB1968 (ATPase family associated with various cellular activities (AAA))
- TOPII (topoisomerase II)
- AT2G04395 (Nucleic acid-binding, OB-fold-like protein)
- ICU2 (DNA-directed DNA polymerase)
- AT5G26680 (5'-3' exonuclease family protein)
- RFC1 (replication factor C1)
- ORC3 (origin recognition complex subunit 3)
- PRL (Minichromosome maintenance (MCM2/3/5) family protein)
- TERT (telomerase reverse transcriptase)
- CTC1 (conserved telomere maintenance component 1)
- MCM2 (minichromosome maintenance (MCM2/3/5) family protein)
- POLA3 (DNA primase POLA3)
- AT3G52630 (Nucleic acid-binding, OB-fold-like protein)
- TIL1 (DNA polymerase epsilon catalytic subunit)
- ORC1A (origin recognition complex 1)
- AtPOT1a (Nucleic acid-binding, OB-fold-like protein)
- AT2G39440 (ribonuclease H2 subunit C-like protein)
- MDO1 (telomere-capping, CST complex subunit)
- CDT1A (CDT1-like protein A)
- TOP1BETA (DNA topoisomerase 1 beta)
- AT4G02110 (transcription coactivator)
- STN1 (Nucleic acid-binding, OB-fold-like protein)
- MCM10 (minichromosome maintenance 10)
- emb2411 (DNA replication helicase)
- ORC5 (origin recognition complex protein 5)
- EMB2813 (DNA primase, large subunit family)
- MCM3 (Minichromosome maintenance (MCM2/3/5) family protein)
- RPA70C (Replication factor-A protein 1-like protein)
- MCM8 (minichromosome maintenance 8)
- SLD5 (DNA replication protein-like protein)
- RPA70D (Replication factor-A protein 1-like protein)
- AT3G55490 (GINS complex protein)
- ORC2 (origin recognition complex second largest subunit 2)
- ETG1 (E2F target protein 1 (ETG1))
- PCNA2 (proliferating cell nuclear antigen 2)
- AT5G63960 (DNA polymerase delta subunit 1)
- PSF1 (partner of SLD five 1)
- CDT1B (CDT1-like protein B)
- AtPOT1b (Nucleic acid-binding, OB-fold-like protein)
- AT4G18590 (Nucleic acid-binding, OB-fold-like protein)
- PSF2 (PSF2)
- AT2G25100 (Polynucleotidyl transferase, ribonuclease H-like superfamily protein)
- MCM9 (minichromosome maintenance 9)
- AT1G07270 (Cell division control, Cdc6)
- TSK (tetratricopeptide repeat (TPR)-containing protein)
- TOP1ALPHA (DNA topoisomerase I alpha)
- MCM5 (Minichromosome maintenance (MCM2/3/5) family protein)
- POLD3 (DNA-directed DNA polymerase)
- POLA2 (DNA polymerase alpha 2)
- CDC6 (cell division control 6)
- AT4G19130 (Replication factor-A protein 1-like protein)
- NF-YB11 (nuclear factor Y, subunit B11)
- POLD2 (DNA polymerase delta small subunit)
- POLD4 (polymerase delta 4)
- RPA1A (replication protein A 1A)
- TIL2 (DNA polymerase epsilon catalytic subunit)
- RPA32B (Replication protein A, subunit RPA32)
- MCM6 (minichromosome maintenance (MCM2/3/5) family protein)
- TTN10 (GINS complex protein)
- RPA2 (replicon protein A2)
- ORC4 (origin recognition complex subunit 4)
- AT4G20325 (ribonuclease H2 subunit B)
